# Staphylococcus equorum SLM-340

Carbohydrate-active enzymes of this genome, by CAZy family (locus or protein name [GenBank protein]).
Taxonomy ID: 246432
Lineage: cellular organisms; Bacteria; Bacillati; Bacillota; Bacilli; Caryophanales; Staphylococcaceae; Staphylococcus
Glycoside Hydrolases (GH) in 20 proteins; GlycosylTransferases (GT) in 27 proteins; Carbohydrate Esterases (CE) in 2 proteins; Carbohydrate-Binding Modules (CBM) in 5 proteins

GH1 (1): LG310_12640 [XKF91015.1]
GH2 (2): LG310_00760 [XKF91276.1]; LG310_02620 (UidA) [XKF91638.1]
GH3 (2): LG310_02625 [XKF91639.1]; LG310_08010 [XKF90153.1]
GH4 (1): LG310_12730 [XKF91032.1]
GH13 (2): LG310_06980 [XKF89952.1]; LG310_12270 (TreC) [XKF90945.1]
GH25 (1): LG310_12690 [XKF91024.1]
GH32 (1): LG310_04750 [XKF92040.1]
GH73 (3): LG310_09190 [XKF90380.1]; LG310_03530 [XKF91814.1]; LG310_05665 [XKF92181.1]
GH120 (1): LG310_13250 [XKF91126.1]
GH170 (1): LG310_03490 [XKF91806.1]
GHnc (5): LG310_01060 [XKF91332.1]; LG310_02910 [XKF91691.1]; LG310_04490 [XKF91996.1]; LG310_02100 [XKF91537.1]; LG310_01050 [XKF91330.1]
GT1 (1): LG310_00090 [XKF91151.1]
GT2 (12): LG310_11420 [XKF90806.1]; LG310_00530 [XKF91233.1]; LG310_10925 [XKF90713.1]; LG310_00890 [XKF91301.1]; LG310_11765 [XKF90870.1]; LG310_01630 [XKF91445.1]; LG310_00685 [XKF91262.1]; LG310_08695 [XKF90284.1]; LG310_10100 [XKF90552.1]; LG310_02420 [XKF91599.1]; LG310_10610 [XKF90650.1]; LG310_05570 [XKF92163.1]
GT4 (4): LG310_00295 [XKF91188.1]; LG310_03220 [XKF91753.1]; LG310_00305 [XKF91190.1]; LG310_07180 (BshA) [XKF89991.1]
GT26 (1): LG310_10945 [XKF90717.1]
GT28 (2): LG310_09340 [XKF90407.1]; LG310_07355 [XKF90025.1]
GT51 (3): LG310_07220 [XKF89999.1]; LG310_05865 [XKF92220.1]; LG310_05125 (SgtB) [XKF92114.1]
GT119 (3): LG310_08885 [XKF90321.1]; LG310_04545 (RodA) [XKF92004.1]; LG310_12915 [XKF91067.1]
GT133 (1): LG310_00290 (fragment) [XKF91187.1]
CE9 (1): LG310_10625 (NagA) [XKF90653.1]
CEnc (1): LG310_11725 [XKF90862.1]
CBM50 (1): LG310_07080 (EbpS) [XKF89971.1]
CBM50+CBM50 (2): LG310_10820 [XKF90692.1]; LG310_10360 [XKF90602.1]
CBM50+CBM50+CBM50 (2): LG310_12325 [XKF90955.1]; LG310_12665 [XKF91019.1]